MapMan bin: Protein modification > phosphorylation > TKL protein kinase superfamily > LRR-XIII protein kinase families > protein kinase (LRR-XIIIa)
Species: Calamus simplicifolius
Database: MapMan bin assignment (PLAZA 5.0)
Identifier: 18.4.1.13.1
Parent bin: Protein modification > phosphorylation > TKL protein kinase superfamily > LRR-XIII protein kinase families

Genes assigned to this bin (4):
CALSI_Maker00010505, CALSI_Maker00031053, CALSI_Maker00014083, CALSI_Maker00041226
